Pathway: Carbon fixation in photosynthetic organisms - Spiroplasma tabanidicola
KEGG pathway stab00710
Organism: Spiroplasma tabanidicola (Prokaryotes > Bacteria > Mycoplasmatota > Spiroplasma)
Projected from a reference pathway through KEGG orthologs, so not all of it need apply to this organism.
Only part of this genome's gene assignments is listed here.
Class: Metabolism > Energy metabolism

[Reductive pentose phosphate cycle (Calvin cycle) (module M00165, partly present)]
1. CO2 + D-Ribulose 1,5-bisphosphate => 3-Phospho-D-glycerate. Reaction R00024.
2. 3-Phospho-D-glycerate => 3-Phospho-D-glyceroyl phosphate. ATP + 3-Phospho-D-glycerate <=> ADP + 3-Phospho-D-glyceroyl phosphate (R01512, EC 2.7.2.3). Catalysed by phosphoglycerate kinase: pgk (STABA_v1c08960).
3. 3-Phospho-D-glyceroyl phosphate => D-Glyceraldehyde 3-phosphate. D-Glyceraldehyde 3-phosphate + Orthophosphate + NAD+ <=> 3-Phospho-D-glyceroyl phosphate + NADH + H+ (R01061, EC 1.2.1.12). Catalysed by glyceraldehyde 3-phosphate dehydrogenase (phosphorylating): gap (STABA_v1c08980).
4. D-Glyceraldehyde 3-phosphate <=> Glycerone phosphate (R01015, EC 5.3.1.1). Catalysed by triosephosphate isomerase (TIM): tpiA (STABA_v1c02500).
5. D-Glyceraldehyde 3-phosphate + Glycerone phosphate => D-Fructose 1,6-bisphosphate. D-Fructose 1,6-bisphosphate <=> Glycerone phosphate + D-Glyceraldehyde 3-phosphate (R01068, EC 4.1.2.13). Catalysed by fructose-bisphosphate aldolase, class II: fbaA (STABA_v1c10850).
6. D-Fructose 1,6-bisphosphate => D-Fructose 6-phosphate. D-Fructose 1,6-bisphosphate + H2O <=> D-Fructose 6-phosphate + Orthophosphate (R00762, EC 3.1.3.11). Catalysed by fructose-1,6-bisphosphatase II: glpX (STABA_v1c03450).
7. D-Fructose 6-phosphate + D-Glyceraldehyde 3-phosphate <=> D-Erythrose 4-phosphate + D-Xylulose 5-phosphate (R01067, EC 2.2.1.1). Catalysed by transketolase: tkt (STABA_v1c05680).
8. D-Erythrose 4-phosphate + Glycerone phosphate => Sedoheptulose 1,7-bisphosphate. Sedoheptulose 1,7-bisphosphate <=> Glycerone phosphate + D-Erythrose 4-phosphate (R01829, EC 4.1.2.13). Catalysed by fructose-bisphosphate aldolase, class II: fbaA.
9. From the product of step 7: D-Erythrose 4-phosphate + D-Fructose 6-phosphate => Sedoheptulose 7-phosphate + D-Glyceraldehyde 3-phosphate. Reaction R08575.
10. From the product of step 8: Sedoheptulose 1,7-bisphosphate => Sedoheptulose 7-phosphate. Reaction R01845.
11. Sedoheptulose 7-phosphate + D-Glyceraldehyde 3-phosphate <=> D-Ribose 5-phosphate + D-Xylulose 5-phosphate (R01641, EC 2.2.1.1). Catalysed by transketolase: tkt.
12. D-Ribose 5-phosphate <=> D-Ribulose 5-phosphate (R01056, EC 5.3.1.6). Catalysed by ribose 5-phosphate isomerase B: rpiB (STABA_v1c01290).
13. From the product of step 11: D-Xylulose 5-phosphate => D-Ribulose 5-phosphate. D-Ribulose 5-phosphate <=> D-Xylulose 5-phosphate (R01529, EC 5.1.3.1). Catalysed by ribulose-phosphate 3-epimerase: rpe (STABA_v1c02590).
14. D-Ribulose 5-phosphate => D-Ribulose 1,5-bisphosphate. Reaction R01523.
